# Cell cycle organisation > DNA replication > elongation > DNA-tracking platform > PCNA sliding clamp loader complex > component RFC1

Organism: Hordeum vulgare
Source: MapMan bin assignment (PLAZA 5.0)

Genes assigned to this bin (1):
- Horvu_MOREX_7H01G540800

Identifier: 13.2.3.4.2.1
Parent bin: Cell cycle organisation > DNA replication > elongation > DNA-tracking platform > PCNA sliding clamp loader complex
